AMP biosynthesis via salvage pathway in Brassica rapa

Class: Purine metabolism. Proteins placed by automatic annotation (unreviewed entries).

Sub-pathway: AMP from adenine
Step 1 of 1: adenine phosphoribosyltransferase (EC 2.4.2.7). Genes: Bra008986 (M4CXN9), Bra010937 (M4D384), Bra019374 (M4DS81), Bra032829 (M4EVJ6), Bra035200 (M4F2A2), Bra003547 (A0A397KVH8), BRAPAZ1V2_A08P28960.2 (A0A397YHN8), Bra023310 (A0A3P5ZXJ2), BRAPAZ1V2_A09P50060.2 (A0A8D9G1B4), BRAPAZ1V2_A03P54200.2 (A0A8D9LRF8), BRAPAZ1V2_A07P47370.2 (A0A8D9MAX3)
  AMP + diphosphate = 5-phospho-alpha-D-ribose 1-diphosphate + adenine [RHEA:16609]

Sub-pathway: AMP from adenosine
Step 1 of 1: adenosine kinase (EC 2.7.1.20). Genes: Bra034087 (M4EZ44), Bra009536 (A0A397XXR1), Bra005735 (A0A3P5ZP71)
  adenosine + ATP = AMP + ADP + H(+) [RHEA:20824]

Not placed at a step:
Other members. Genes: Bra028842 (A0A3P6AK67), BRAPAZ1V2_A03P01170.2 (A0A8D9GEW0), BRAPAZ1V2_A01P46850.2 (A0A8D9H0J3), BRAPAZ1V2_A02P04230.2 (A0A8D9H4I7), BRAPAZ1V2_A10P33660.2 (A0A8D9I5R1), BRAPAZ1V2_A10P27600.2 (A0A8D9I6H2), BRAPAZ1V2_A02P00940.2 (A0A8D9LXY5), BRAPAZ1V2_A07P28360.2 (A0A8D9MAA7)
